Glycerolipid metabolism - Sphingomonas sabuli
KEGG pathway ssau00561
Organism: Sphingomonas sabuli (Prokaryotes > Bacteria > Alphaproteobacteria > Sphingomonas)
Genes are placed on KEGG's reference pathway by orthology. The organism may not use every step.
Only part of this genome's gene assignments is listed here.
Class: Metabolism > Lipid metabolism

Reactions:
1-Acylglycerol => Glycerol. 1-Acylglycerol + H2O <=> Glycerol + Fatty acid (R01351, EC 3.1.1.23). Catalysed by acylglycerol lipase: H8M03_01485.
Acyl phosphate + sn-Glycerol 3-phosphate => 1-Acyl-sn-glycerol 3-phosphate. Acyl phosphate + sn-Glycerol 3-phosphate <=> 1-Acyl-sn-glycerol 3-phosphate + Orthophosphate (R12241, EC 2.3.1.275). Catalysed by acyl phosphate:glycerol-3-phosphate acyltransferase: plsY (H8M03_00520).
Glycerol <=> D-Glyceraldehyde. Glycerol + NADP+ <=> D-Glyceraldehyde + NADPH + H+ (R01041, EC 1.1.1.2). Catalysed by alcohol dehydrogenase (NADP+): H8M03_07980.
Acyl-[acyl-carrier protein] => Acyl phosphate. Acyl-[acyl-carrier protein] + Orthophosphate <=> Acyl phosphate + Acyl-carrier protein (R12240, EC 2.3.1.274). Catalysed by phosphate acyltransferase: plsX (H8M03_09665).
